Aeromonas_bestiarum_S14_bc14__testmultiplegenomes_RAST_fbamodel_SEED_model (TheMEMOLab/SalmonMicrobialGenomeAtlas_SMGA): Porphyrin and chlorophyll metabolism
Organism: Aeromonas bestiarum
21 reactions and 16 genes.
The model file names no subsystems; reactions are grouped by the subsystem or pathway that their identifiers have in BiGG, VMH, KEGG or MetaCyc, so a group may be only a fragment of its pathway.

1. Uroporphyrinogen I carboxy-lyase, EC 4.1.1.37
   4 H+ + UroporphyrinogenI => 4 CO2 + CoproporphyrinogenI  (cytosol_0)
   Genes: Aeromonas_bestiarum_S14_bc14__testmultiplegenomes.RAST.CDS.1313

2. ATP:cob(I)yrinic acid-a,c-diamide Cobeta-adenosyltransferase, EC 2.5.1.17
   ATP + H+ + Cob(I)yrinate diamide => Triphosphate + Adenosyl cobyrinate diamide  (cytosol_0)
   Genes: Aeromonas_bestiarum_S14_bc14__testmultiplegenomes.RAST.CDS.405 or Aeromonas_bestiarum_S14_bc14__testmultiplegenomes.RAST.CDS.2506

3. 5 aminolevulinate hydro lyase adding 5 aminolevulinate and cyclizing porphobilinogen forming, EC 4.2.1.24
   2 5-Aminolevulinate => 2 H2O + H+ + Porphobilinogen  (cytosol_0)
   Genes: Aeromonas_bestiarum_S14_bc14__testmultiplegenomes.RAST.CDS.523

4. porphobilinogen 4 2 carboxyethyl 3 carboxymethylpyrrol 2 ylmethyltransferase hydrolysing, EC 2.5.1.61, 4.3.1.8
   H2O + 4 Porphobilinogen => 4 NH3 + Hydroxymethylbilane  (cytosol_0)
   Genes: Aeromonas_bestiarum_S14_bc14__testmultiplegenomes.RAST.CDS.970

5. Hydroxymethylbilane hydro-lyase(cyclizing), EC 4.2.1.75
   Hydroxymethylbilane <=> H2O + UroporphyrinogenIII  (cytosol_0)
   Genes: Aeromonas_bestiarum_S14_bc14__testmultiplegenomes.RAST.CDS.969

6. Uroporphyrinogen-III carboxy-lyase, EC 4.1.1.37
   4 H+ + UroporphyrinogenIII => 4 CO2 + CoproporphyrinogenIII  (cytosol_0)
   Genes: Aeromonas_bestiarum_S14_bc14__testmultiplegenomes.RAST.CDS.1313

7. coproporphyrinogen III S adenosyl L methionine oxidoreductasedecarboxylating, EC 1.3.98.3, 1.3.99.22
   2 S-Adenosyl-L-methionine + CoproporphyrinogenIII => 2 CO2 + 2 L-Methionine + ProtoporphyrinogenIX + 2 5'-Deoxyadenosine  (cytosol_0)
   Genes: Aeromonas_bestiarum_S14_bc14__testmultiplegenomes.RAST.CDS.766

8. Coproporphyrinogen:oxygen oxidoreductase(decarboxylating), EC 1.3.3.3
   O2 + 2 H+ + CoproporphyrinogenIII => 2 H2O + 2 CO2 + ProtoporphyrinogenIX  (cytosol_0)
   Genes: Aeromonas_bestiarum_S14_bc14__testmultiplegenomes.RAST.CDS.758

9. S-Adenosyl-L-methionine:uroporphyrin-III C-methyltransferase, EC 1.3.1.76
   NAD + Precorrin 2 <=> NADH + 2 H+ + Sirohydrochlorin  (cytosol_0)
   Genes: Aeromonas_bestiarum_S14_bc14__testmultiplegenomes.RAST.CDS.375 or Aeromonas_bestiarum_S14_bc14__testmultiplegenomes.RAST.CDS.4324

10. S-Adenosyl-L-methionine:uroporphyrin-III C-methyltransferase, EC 4.99.1.4
   2 H+ + Siroheme <=> Sirohydrochlorin + Fe2+  (cytosol_0)
   Genes: Aeromonas_bestiarum_S14_bc14__testmultiplegenomes.RAST.CDS.4324 or Aeromonas_bestiarum_S14_bc14__testmultiplegenomes.RAST.CDS.375

11. protoheme ferro lyase protoporphyrin forming, EC 4.99.1.1
   Protoporphyrin + Fe2+ <=> Heme + 2 H+  (cytosol_0)
   Genes: Aeromonas_bestiarum_S14_bc14__testmultiplegenomes.RAST.CDS.2566

12. protoheme IX farnesyltransferase, EC 2.5.1.-
   H2O + Heme + Farnesyldiphosphate => PPi + H+ + hemeO  (cytosol_0)
   Genes: Aeromonas_bestiarum_S14_bc14__testmultiplegenomes.RAST.CDS.3669 or Aeromonas_bestiarum_S14_bc14__testmultiplegenomes.RAST.CDS.4547

13. Fe(II):oxygen oxidoreductase, EC 1.16.3.1
   O2 + 4 H+ + 4 Fe2+ => 2 H2O + 4 fe3  (cytosol_0)
   Genes: Aeromonas_bestiarum_S14_bc14__testmultiplegenomes.RAST.CDS.4570

14. (S)-4-Amino-5-oxopentanoate 4,5-aminomutase, EC 5.4.3.8
   5-Aminolevulinate <=> L-Glutamate1-semialdehyde  (cytosol_0)
   Genes: (Aeromonas_bestiarum_S14_bc14__testmultiplegenomes.RAST.CDS.2390 or Aeromonas_bestiarum_S14_bc14__testmultiplegenomes.RAST.CDS.4273) or Aeromonas_bestiarum_S14_bc14__testmultiplegenomes.RAST.CDS.2390

15. ATP:cobinamide Cobeta-adenosyltransferase, EC 2.5.1.17
   ATP + H+ + Cobinamide => Triphosphate + Adenosyl cobinamide  (cytosol_0)
   Genes: Aeromonas_bestiarum_S14_bc14__testmultiplegenomes.RAST.CDS.405 or Aeromonas_bestiarum_S14_bc14__testmultiplegenomes.RAST.CDS.2506

16. Adenosyl cobinamide kinase, EC 2.7.1.156
   Adenosyl cobinamide + ATP => Adenosyl cobinamide phosphate + H+ + ADP  (cytosol_0)
   Genes: unknown gene

17. Adenosyl cobinamide phosphate guanyltransferase, EC 2.7.7.62
   GTP + Adenosyl cobinamide phosphate => PPi + Adenosylcobinamide-GDP + H+  (cytosol_0)
   Genes: unknown gene

18. Adenosylcobalamin 5'-phosphate synthase, EC 2.7.8.26
   alpha-Ribazole + Adenosylcobinamide-GDP => Calomide + GMP + H+  (cytosol_0)
   Genes: unknown gene

19. ATP:cob(I)alamin Co-beta-adenosyltransferase, EC 2.5.1.17
   ATP + Cbl => Calomide + Triphosphate  (cytosol_0)
   Genes: Aeromonas_bestiarum_S14_bc14__testmultiplegenomes.RAST.CDS.405 or Aeromonas_bestiarum_S14_bc14__testmultiplegenomes.RAST.CDS.2506

20. Nicotinate nucleotide dimethylbenzimidazole phospho D ribosyltransferase, EC 2.4.2.21
   Nicotinate ribonucleotide + Dimethylbenzimidazole => Niacin + H+ + alpha-Ribazole 5'-phosphate  (cytosol_0)
   Genes: unknown gene

21. alpha-ribazole 5-phosphate phosphatase, EC 3.1.3.73
   H2O + alpha-Ribazole 5'-phosphate => Phosphate + alpha-Ribazole  (cytosol_0)
   Genes: unknown gene